Organism: Phyllostachys edulis
Source: MapMan bin assignment (PLAZA 5.0)

Secondary modifications (4):
PH02Gene00842, PH02Gene30316, PH02Gene20522, PH02Gene09288

Methylthioalkylmalate isomerase heterodimer (4):
PH02Gene10229, PH02Gene14599, PH02Gene38801, PH02Gene40380

Methylthioalkylmalate dehydrogenase (2):
PH02Gene23652 PH02Gene00260

Gamma-glutamyl peptidase (6):
PH02Gene04820, PH02Gene11949, PH02Gene24548, PH02Gene34556, PH02Gene35564, PH02Gene45619

MapMan bin: Clade-specific metabolism > Brassicaceae > glucosinolate biosynthesis
Identifier: 30.1.1
Parent bin: Clade-specific metabolism > Brassicaceae
Child terms with annotated genes: Clade-specific metabolism > Brassicaceae > glucosinolate biosynthesis > secondary modifications (4); Clade-specific metabolism > Brassicaceae > glucosinolate biosynthesis > methylthioalkylmalate isomerase heterodimer (4); Clade-specific metabolism > Brassicaceae > glucosinolate biosynthesis > methylthioalkylmalate dehydrogenase (IPMDH) (2); Clade-specific metabolism > Brassicaceae > glucosinolate biosynthesis > gamma-glutamyl peptidase (6)
